MapMan bin: RNA biosynthesis > DNA-dependent RNA polymerase (Pol) complexes > Pol I catalytic components > subunit 2
Species: Lotus japonicus
Database: MapMan bin assignment (PLAZA 5.0)
Identifier: 15.1.1.2
Parent bin: RNA biosynthesis > DNA-dependent RNA polymerase (Pol) complexes > Pol I catalytic components

Genes assigned to this bin (1):
- Lj3g0023740
